# Monobactam biosynthesis - Shewanella spartinae
KEGG pathway sspa00261
Organism: Shewanella spartinae (Prokaryotes > Bacteria > other Gammaproteobacteria > Shewanella)
The steps and any description are KEGG's general ones. This genome's genes are matched to them by orthology.
Class: Metabolism > Biosynthesis of other secondary metabolites

Reactions
* L-Aspartate => 4-Phospho-L-aspartate. ATP + L-Aspartate <=> ADP + 4-Phospho-L-aspartate (R00480, EC 2.7.2.4). Catalysed by aspartate kinase: lysC (K0I31_03975); bifunctional aspartokinase / homoserine dehydrogenase 1: thrA (K0I31_05440); bifunctional aspartokinase / homoserine dehydrogenase 2: K0I31_02635.
* Sulfate => Adenylyl sulfate. ATP + Sulfate <=> Diphosphate + Adenylyl sulfate (R00529, EC 2.7.7.4). Catalysed by sulfate adenylyltransferase subunit 1: cysN (K0I31_07235); sulfate adenylyltransferase subunit 2: cysD (K0I31_07230).
* Pyruvate + L-Aspartate 4-semialdehyde => (2S,4S)-4-Hydroxy-2,3,4,5-tetrahydrodipicolinate. L-Aspartate 4-semialdehyde + Pyruvate <=> (2S,4S)-4-Hydroxy-2,3,4,5-tetrahydrodipicolinate + H2O (R10147, EC 4.3.3.7). Catalysed by 4-hydroxy-tetrahydrodipicolinate synthase: dapA (K0I31_09545).
* (2S,4S)-4-Hydroxy-2,3,4,5-tetrahydrodipicolinate => 2,3,4,5-Tetrahydrodipicolinate. 2,3,4,5-Tetrahydrodipicolinate + NAD+ + H2O <=> (2S,4S)-4-Hydroxy-2,3,4,5-tetrahydrodipicolinate + NADH + H+ (R04198, EC 1.17.1.8). Catalysed by 4-hydroxy-tetrahydrodipicolinate reductase: dapB (K0I31_14795).
* (2S,4S)-4-Hydroxy-2,3,4,5-tetrahydrodipicolinate => 2,3,4,5-Tetrahydrodipicolinate. 2,3,4,5-Tetrahydrodipicolinate + NADP+ + H2O <=> (2S,4S)-4-Hydroxy-2,3,4,5-tetrahydrodipicolinate + NADPH + H+ (R04199, EC 1.17.1.8). Catalysed by 4-hydroxy-tetrahydrodipicolinate reductase: dapB.

Other genes on the map
* K0I31_12040: aspartate-semialdehyde dehydrogenase [K00133; EC 1.2.1.11]
